Lipopolysaccharide biosynthesis - Sphingopyxis alaskensis
KEGG pathway sal00540
Organism: Sphingopyxis alaskensis (Prokaryotes > Bacteria > Alphaproteobacteria > Sphingopyxis)
Derived from the reference map by orthology, which does not show that the pathway is active here.
Class: Metabolism > Glycan biosynthesis and metabolism

[Reactions]
Sedoheptulose 7-phosphate <=> D-glycero-beta-D-manno-Heptose 7-phosphate (R05645, EC 5.3.1.28). Catalysed by D-sedoheptulose 7-phosphate isomerase: Sala_3209.
Sedoheptulose 7-phosphate <=> D-glycero-alpha-D-manno-Heptose 7-phosphate (R09769, EC 5.3.1.28). Catalysed by D-sedoheptulose 7-phosphate isomerase: Sala_3209.
